EMBL GEMs Mycobacterium simiae MO323: Cell Envelope Biosynthesis
Organism: Mycobacterium simiae MO323
95 reactions and 52 genes.
The model file names no subsystems; reactions are grouped by the subsystem or pathway that their identifiers have in BiGG, VMH, KEGG or MetaCyc, so a group may be only a fragment of its pathway.

1. 3-oxoacyl-[acyl-carrier-protein] reductase (n-C4:0), EC 1.1.1.100
   Acetoacetyl-ACP + H+ + NADPH <-> (3R)-3-Hydroxyacyl-[acyl-carrier protein] + NADP+  (cytosol)
   Genes: WP_061557077.1 or WP_061557118.1 or WP_061557253.1 or WP_061557512.1 or WP_061557744.1 or WP_061558020.1

2. 3-hydroxyacyl-[acyl-carrier-protein] dehydratase (n-C4:0), EC 4.2.1.58
   (3R)-3-Hydroxyacyl-[acyl-carrier protein] -> But-2-enoyl-[acyl-carrier protein] + H2O  (cytosol)

3. Enoyl-[acyl-carrier-protein] reductase (NADH) (n-C4:0), EC 2.3.1.-
   But-2-enoyl-[acyl-carrier protein] + H+ + NADH -> Butyryl-ACP (n-C4:0ACP) + NAD+  (cytosol)
   Genes: WP_061557347.1

4. 3-oxoacyl-[acyl-carrier-protein] synthase (n-C6:0), EC 2.3.1.86
   Butyryl-ACP (n-C4:0ACP) + H+ + Malonyl-[acyl-carrier protein] -> 3-Oxohexanoyl-[acyl-carrier protein] + Acyl carrier protein + CO2  (cytosol)
   Genes: WP_061555471.1

5. 3-oxoacyl-[acyl-carrier-protein] reductase (n-C6:0), EC 2.3.1.86
   3-Oxohexanoyl-[acyl-carrier protein] + H+ + NADPH <-> (R)-3-Hydroxyhexanoyl-[acyl-carrier protein] + NADP+  (cytosol)
   Genes: WP_061557077.1 or WP_061557118.1 or WP_061557253.1 or WP_061557512.1 or WP_061557744.1 or WP_061558020.1

6. 3-hydroxyacyl-[acyl-carrier-protein] dehydratase (n-C6:0), EC 4.2.1.59
   (R)-3-Hydroxyhexanoyl-[acyl-carrier protein] -> H2O + Trans-Hex-2-enoyl-[acyl-carrier protein]  (cytosol)

7. Enoyl-[acyl-carrier-protein] reductase (NADH) (n-C6:0), EC 2.3.1.-
   H+ + NADH + Trans-Hex-2-enoyl-[acyl-carrier protein] -> Hexanoyl-ACP (n-C6:0ACP) + NAD+  (cytosol)
   Genes: WP_061557347.1

8. 3-oxoacyl-[acyl-carrier-protein] synthase (n-C8:0), EC 2.3.1.86
   H+ + Hexanoyl-ACP (n-C6:0ACP) + Malonyl-[acyl-carrier protein] -> 3-Oxooctanoyl-[acyl-carrier protein] + Acyl carrier protein + CO2  (cytosol)
   Genes: WP_061555471.1

9. 3-oxoacyl-[acyl-carrier-protein] reductase (n-C8:0), EC 2.3.1.86
   3-Oxooctanoyl-[acyl-carrier protein] + H+ + NADPH <-> (R)-3-Hydroxyoctanoyl-[acyl-carrier protein] + NADP+  (cytosol)
   Genes: WP_061557077.1 or WP_061557118.1 or WP_061557253.1 or WP_061557512.1 or WP_061557744.1 or WP_061558020.1

10. Acyl-[acyl-carrier-protein] synthetase (n-C14:0), EC 6.2.1.20
   Acyl carrier protein + ATP + Tetradecanoate (n-C14:0) -> AMP + Myristoyl-ACP (n-C14:0ACP) + Diphosphate  (cytosol)
   Genes: WP_061556053.1

11. 3-oxoacyl-[acyl-carrier-protein] synthase (n-C16:0), EC 2.3.1.86
   H+ + Malonyl-[acyl-carrier protein] + Myristoyl-ACP (n-C14:0ACP) -> 3-Oxohexadecanoyl-[acyl-carrier protein] + Acyl carrier protein + CO2  (cytosol)
   Genes: WP_061555471.1

12. 3-oxoacyl-[acyl-carrier-protein] reductase (n-C16:0), EC 2.3.1.86
   3-Oxohexadecanoyl-[acyl-carrier protein] + H+ + NADPH <-> R-3-hydroxypalmitoyl-[acyl-carrier protein] + NADP+  (cytosol)
   Genes: WP_061557077.1 or WP_061557118.1 or WP_061557253.1 or WP_061557512.1 or WP_061557744.1 or WP_061558020.1

13. 3-hydroxyacyl-[acyl-carrier-protein] dehydratase (n-C16:0), EC 4.2.1.59
   R-3-hydroxypalmitoyl-[acyl-carrier protein] -> H2O + Trans-Hexadec-2-enoyl-[acyl-carrier protein]  (cytosol)

14. Enoyl-[acyl-carrier-protein] reductase (NADH) (n-C16:0), EC 1.3.1.9
   H+ + NADH + Trans-Hexadec-2-enoyl-[acyl-carrier protein] -> NAD+ + Palmitoyl-ACP (n-C16:0ACP)  (cytosol)
   Genes: WP_061557347.1

15. 3-oxoacyl-[acyl-carrier-protein] synthase (n-C18:0), EC 2.3.1.41
   H+ + Malonyl-[acyl-carrier protein] + Palmitoyl-ACP (n-C16:0ACP) -> 3-Oxooctadecanoyl-[acyl-carrier protein] + Acyl carrier protein + CO2  (cytosol)
   Genes: WP_061555471.1

16. 3-oxoacyl-[acyl-carrier-protein] reductase (n-C18:0), EC 1.1.1.100
   3-Oxooctadecanoyl-[acyl-carrier protein] + H+ + NADPH <-> (R)-3-Hydroxyoctadecanoyl-[acyl-carrier protein] + NADP+  (cytosol)
   Genes: WP_061557077.1 or WP_061557118.1 or WP_061557253.1 or WP_061557512.1 or WP_061557744.1 or WP_061558020.1

17. 3-hydroxyacyl-[acyl-carrier-protein] dehydratase (n-C18:0), EC 4.2.1.61
   (R)-3-Hydroxyoctadecanoyl-[acyl-carrier protein] -> H2O + Trans-octadec-2-enoyl-[acyl-carrier protein]  (cytosol)

18. Enoyl-[acyl-carrier-protein] reductase (NADH) (n-C18:0), EC 1.3.1.9
   H+ + NADH + Trans-octadec-2-enoyl-[acyl-carrier protein] -> NAD+ + Octadecanoyl-ACP (n-C18:0ACP)  (cytosol)
   Genes: WP_061557347.1

19. Acyl-[acyl-carrier-protein] synthetase  (n-C14:1), EC 6.2.1.20
   Acyl carrier protein + ATP + Tetradecenoate (n-C14:1) -> AMP + Diphosphate + Cis-tetradec-7-enoyl-[acyl-carrier protein] (n-C14:1)  (cytosol)
   Genes: WP_061556053.1

20. 3-oxoacyl-[acyl-carrier-protein] synthase (n-C16:1), EC 2.3.1.41
   H+ + Malonyl-[acyl-carrier protein] + Cis-tetradec-7-enoyl-[acyl-carrier protein] (n-C14:1) -> 3-oxo-cis-palm-9-eoyl-[acyl-carrier protein] + Acyl carrier protein + CO2  (cytosol)
   Genes: WP_061555471.1

21. 3-oxoacyl-[acyl-carrier-protein] reductase (n-C16:1), EC 1.1.1.100
   3-oxo-cis-palm-9-eoyl-[acyl-carrier protein] + H+ + NADPH -> (R)-3-hydroxy-cis-palm-9-eoyl-[acyl-carrier protein] + NADP+  (cytosol)
   Genes: WP_061557077.1 or WP_061557118.1 or WP_061557253.1 or WP_061557512.1 or WP_061557744.1 or WP_061558020.1

22. 3-hydroxyacyl-[acyl-carrier-protein] dehydratase (n-C16:1), EC 4.2.1.61
   (R)-3-hydroxy-cis-palm-9-eoyl-[acyl-carrier protein] -> H2O + Trans-3-cis-9-palmitoleoyl-[acyl-carrier protein]  (cytosol)

23. Enoyl-[acyl-carrier-protein] reductase (NADH) (n-C16:1), EC 1.3.1.9
   H+ + NADH + Trans-3-cis-9-palmitoleoyl-[acyl-carrier protein] -> Cis-hexadec-9-enoyl-[acyl-carrier protein] (n-C16:1) + NAD+  (cytosol)
   Genes: WP_061557347.1

24. 3-oxoacyl-[acyl-carrier-protein] synthase (n-C18:1), EC 2.3.1.179
   H+ + Cis-hexadec-9-enoyl-[acyl-carrier protein] (n-C16:1) + Malonyl-[acyl-carrier protein] -> 3-oxo-cis-vacc-11-enoyl-[acyl-carrier protein] + Acyl carrier protein + CO2  (cytosol)
   Genes: WP_061555471.1

25. 3-oxoacyl-[acyl-carrier-protein] reductase (n-C18:1), EC 1.1.1.100
   3-oxo-cis-vacc-11-enoyl-[acyl-carrier protein] + H+ + NADPH -> (R)-3-hydroxy-cis-vacc-11-enoyl-[acyl-carrier protein] + NADP+  (cytosol)
   Genes: WP_061557077.1 or WP_061557118.1 or WP_061557253.1 or WP_061557512.1 or WP_061557744.1 or WP_061558020.1

26. 3-hydroxyacyl-[acyl-carrier-protein] dehydratase (n-C18:1), EC 4.2.1.61
   (R)-3-hydroxy-cis-vacc-11-enoyl-[acyl-carrier protein] -> H2O + Trans-3-cis-11-vacceoyl-[acyl-carrier protein]  (cytosol)

27. Enoyl-[acyl-carrier-protein] reductase (NADH) (n-C18:1), EC 1.3.1.9
   H+ + NADH + Trans-3-cis-11-vacceoyl-[acyl-carrier protein] -> NAD+ + Cis-octadec-11-enoyl-[acyl-carrier protein] (n-C18:1)  (cytosol)
   Genes: WP_061557347.1

28. Acyl-[acyl-carrier-protein] synthetase  (n-C16:0), EC 6.2.1.20
   Acyl carrier protein + ATP + Hexadecanoate (n-C16:0) -> AMP + Palmitoyl-ACP (n-C16:0ACP) + Diphosphate  (cytosol)
   Genes: WP_061556053.1

29. Acyl-[acyl-carrier-protein] synthetase  (n-C16:1)
   Acyl carrier protein + ATP + Hexadecenoate (n-C16:1) -> AMP + Cis-hexadec-9-enoyl-[acyl-carrier protein] (n-C16:1) + Diphosphate  (cytosol)
   Genes: WP_061556053.1

30. Acyl-[acyl-carrier-protein] synthetase  (n-C18:1)
   Acyl carrier protein + ATP + Octadecenoate (n-C18:1) -> AMP + Cis-octadec-11-enoyl-[acyl-carrier protein] (n-C18:1) + Diphosphate  (cytosol)
   Genes: WP_061556053.1

31. Acyl-[acyl-carrier-protein] synthetase  (n-C18:0), EC 6.2.1.20
   Acyl carrier protein + ATP + Octadecanoate (n-C18:0) -> AMP + Octadecanoyl-ACP (n-C18:0ACP) + Diphosphate  (cytosol)
   Genes: WP_061556053.1

32. Acyl-[acyl-carrier-protein] synthetase  (n-C12:0), EC 6.2.1.
   Acyl carrier protein + ATP + Dodecanoate (n-C12:0) -> AMP + Dodecanoyl-ACP (n-C12:0ACP) + Diphosphate  (cytosol)
   Genes: WP_061556053.1

33. 3-oxoacyl-[acyl-carrier-protein] synthase (n-C14:0), EC 2.3.1.86
   Dodecanoyl-ACP (n-C12:0ACP) + H+ + Malonyl-[acyl-carrier protein] -> 3-Oxotetradecanoyl-[acyl-carrier protein] + Acyl carrier protein + CO2  (cytosol)
   Genes: WP_061555471.1

34. 3-oxoacyl-[acyl-carrier-protein] reductase (n-C14:0), EC 2.3.1.86
   3-Oxotetradecanoyl-[acyl-carrier protein] + H+ + NADPH <-> (R)-3-Hydroxytetradecanoyl-[acyl-carrier protein] + NADP+  (cytosol)
   Genes: WP_061557077.1 or WP_061557118.1 or WP_061557253.1 or WP_061557512.1 or WP_061557744.1 or WP_061558020.1

35. Acyl-[acyl-carrier-protein] synthetase  (n-C10:0), EC 6.2.1.20
   Acyl carrier protein + ATP + Decanoate (n-C10:0) -> AMP + Decanoyl-ACP (n-C10:0ACP) + Diphosphate  (cytosol)
   Genes: WP_061556053.1

36. 3-oxoacyl-[acyl-carrier-protein] synthase (n-C12:0), EC 2.3.1.86
   Decanoyl-ACP (n-C10:0ACP) + H+ + Malonyl-[acyl-carrier protein] -> 3-Oxododecanoyl-[acyl-carrier protein] + Acyl carrier protein + CO2  (cytosol)
   Genes: WP_061555471.1

37. 3-oxoacyl-[acyl-carrier-protein] reductase (n-C12:0), EC 2.3.1.86
   3-Oxododecanoyl-[acyl-carrier protein] + H+ + NADPH <-> (R)-3-Hydroxydodecanoyl-[acyl-carrier protein] + NADP+  (cytosol)
   Genes: WP_061557077.1 or WP_061557118.1 or WP_061557253.1 or WP_061557512.1 or WP_061557744.1 or WP_061558020.1

38. Acyl-[acyl-carrier-protein] synthetase  (n-C8:0), EC 6.2.1.
   Acyl carrier protein + ATP + Octanoate (n-C8:0) -> AMP + Octanoyl-ACP (n-C8:0ACP) + Diphosphate  (cytosol)
   Genes: WP_061556053.1

39. 3-oxoacyl-[acyl-carrier-protein] synthase (n-C10:0), EC 2.3.1.86
   H+ + Malonyl-[acyl-carrier protein] + Octanoyl-ACP (n-C8:0ACP) -> 3-Oxodecanoyl-[acyl-carrier protein] + Acyl carrier protein + CO2  (cytosol)
   Genes: WP_061555471.1

40. 3-oxoacyl-[acyl-carrier-protein] reductase (n-C10:0), EC 2.3.1.86
   3-Oxodecanoyl-[acyl-carrier protein] + H+ + NADPH <-> (R)-3-Hydroxydecanoyl-[acyl-carrier protein] + NADP+  (cytosol)
   Genes: WP_061557077.1 or WP_061557118.1 or WP_061557253.1 or WP_061557512.1 or WP_061557744.1 or WP_061558020.1

41. D-alanine-D-alanine ligase (reversible), EC 6.3.2.4
   2 D-Alanine + ATP <-> ADP + D-Alanyl-D-alanine + H+ + Phosphate  (cytosol)
   Genes: WP_061558864.1

42. UDP-N-acetylmuramoyl-L-alanyl-D-glutamyl-meso-2,6-diaminopimeloyl-D-alanyl-D-alanine synthetase, EC 6.3.2.10
   D-Alanyl-D-alanine + ATP + UDP-N-acetylmuramoyl-L-alanyl-D-gamma-glutamyl-meso-2,6-diaminopimelate -> ADP + H+ + Phosphate + UDP-N-acetylmuramoyl-L-alanyl-D-glutamyl-meso-2,6-diaminopimeloyl-D-alanyl-D-alanine  (cytosol)
   Genes: WP_061556038.1

43. Phospho-N-acetylmuramoyl-pentapeptide-transferase (meso-2,6-diaminopimelate), EC 2.7.8.13
   Undecaprenyl phosphate + UDP-N-acetylmuramoyl-L-alanyl-D-glutamyl-meso-2,6-diaminopimeloyl-D-alanyl-D-alanine -> Undecaprenyl-diphospho-N-acetylmuramoyl-L-alanyl-D-glutamyl-meso-2,6-diaminopimeloyl-D-alanyl-D-alanine + UMP  (cytosol)
   Genes: WP_044506525.1

44. UDP-N-acetylglucosamine-N-acetylmuramyl-(pentapeptide)pyrophosphoryl-undecaprenol N-acetylglucosamine transferase, EC 2.4.1.227
   UDP-N-acetyl-D-glucosamine + Undecaprenyl-diphospho-N-acetylmuramoyl-L-alanyl-D-glutamyl-meso-2,6-diaminopimeloyl-D-alanyl-D-alanine -> H+ + Undecaprenyl-diphospho-N-acetylmuramoyl-(N-acetylglucosamine)-L-ala-D-glu-meso-2,6-diaminopimeloyl-D-ala-D-ala + UDP  (cytosol)
   Genes: WP_061556035.1

45. PBP substrate translocator
   Undecaprenyl-diphospho-N-acetylmuramoyl-(N-acetylglucosamine)-L-ala-D-glu-meso-2,6-diaminopimeloyl-D-ala-D-ala [cytosol] <-> Undecaprenyl-diphospho-N-acetylmuramoyl-(N-acetylglucosamine)-L-ala-D-glu-meso-2,6-diaminopimeloyl-D-ala-D-ala [extracellular space]
   Genes: WP_061555639.1

46. Ethanolamine ammonia-lyase, EC 4.3.1.7
   Ethanolamine -> Acetaldehyde + Ammonium  (cytosol)
   Genes: WP_061558124.1 and WP_061558125.1

47. Fatty-acid-CoA ligase (decanoate transport via vectoral Co-A coupling)
   ATP [cytosol] + CoA [cytosol] + Decanoate (n-C10:0) [periplasm] + H+ [periplasm] -> AMP [cytosol] + Decanoyl-CoA (n-C10:0CoA) [cytosol] + H+ [cytosol] + Diphosphate [cytosol]
   Genes: WP_061556053.1 or WP_061557866.1 or WP_061557868.1 or WP_061558762.1 or WP_061559140.1 or WP_061559643.1 or WP_061559892.1 or WP_082811365.1

48. Fatty-acid-CoA thioesterase (decanoate), EC 3.1.2.2
   Decanoyl-CoA (n-C10:0CoA) + H2O -> CoA + Decanoate (n-C10:0) + H+  (cytosol)
   Genes: WP_061557934.1

49. Fatty-acid-CoA ligase (dodecanoate transport via vectoral Co-A coupling)
   ATP [cytosol] + CoA [cytosol] + Dodecanoate (n-C12:0) [periplasm] + H+ [periplasm] -> AMP [cytosol] + Dodecanoyl-CoA (n-C12:0CoA) [cytosol] + H+ [cytosol] + Diphosphate [cytosol]
   Genes: WP_061556053.1 or WP_061557866.1 or WP_061557868.1 or WP_061558762.1 or WP_061559140.1 or WP_061559643.1 or WP_061559892.1 or WP_082811365.1

50. Fatty-acid-CoA thioesterase (dodecanoate), EC 3.1.2.2
   Dodecanoyl-CoA (n-C12:0CoA) + H2O -> CoA + Dodecanoate (n-C12:0) + H+  (cytosol)
   Genes: WP_061557934.1

51. Fatty-acid-CoA ligase (tetradecanoate transport via vectoral Co-A coupling)
   ATP [cytosol] + CoA [cytosol] + H+ [periplasm] + Tetradecanoate (n-C14:0) [periplasm] -> AMP [cytosol] + H+ [cytosol] + Diphosphate [cytosol] + Tetradecanoyl-CoA (n-C14:0CoA) [cytosol]
   Genes: WP_061556053.1 or WP_061557866.1 or WP_061557868.1 or WP_061558762.1 or WP_061559140.1 or WP_061559643.1 or WP_061559892.1 or WP_082811365.1

52. Fatty-acid-CoA thioesterase (tetradecanoate), EC 3.1.2.2
   H2O + Tetradecanoyl-CoA (n-C14:0CoA) -> CoA + H+ + Tetradecanoate (n-C14:0)  (cytosol)
   Genes: WP_061557934.1 or WP_061559394.1

53. Fatty-acid-CoA ligase (tetradecenoate transport via vectoral Co-A coupling)
   ATP [cytosol] + CoA [cytosol] + H+ [periplasm] + Tetradecenoate (n-C14:1) [periplasm] -> AMP [cytosol] + H+ [cytosol] + Diphosphate [cytosol] + Tetradecenoyl-CoA (n-C14:1CoA) [cytosol]
   Genes: WP_061556053.1 or WP_061557866.1 or WP_061557868.1 or WP_061558762.1 or WP_061559140.1 or WP_061559643.1 or WP_061559892.1 or WP_082811365.1

54. Fatty-acid-CoA thioesterase (tetradecenoate)
   H2O + Tetradecenoyl-CoA (n-C14:1CoA) -> CoA + H+ + Tetradecenoate (n-C14:1)  (cytosol)
   Genes: WP_061557934.1

55. Fatty-acid-CoA ligase (hexadecanoate transport via vectoral Co-A coupling)
   ATP [cytosol] + CoA [cytosol] + H+ [periplasm] + Hexadecanoate (n-C16:0) [periplasm] -> AMP [cytosol] + H+ [cytosol] + Palmitoyl-CoA (n-C16:0CoA) [cytosol] + Diphosphate [cytosol]
   Genes: WP_061556053.1 or WP_061557866.1 or WP_061557868.1 or WP_061558762.1 or WP_061559140.1 or WP_061559643.1 or WP_061559892.1 or WP_082811365.1

56. Fatty-acid-CoA thioesterase (hexadecanoate), EC 3.1.2.22
   H2O + Palmitoyl-CoA (n-C16:0CoA) -> CoA + H+ + Hexadecanoate (n-C16:0)  (cytosol)
   Genes: WP_061557934.1 or WP_061559394.1

57. Fatty-acid-CoA ligase (hexadecenoate transport via vectoral Co-A coupling)
   ATP [cytosol] + CoA [cytosol] + H+ [periplasm] + Hexadecenoate (n-C16:1) [periplasm] -> AMP [cytosol] + H+ [cytosol] + Hexadecenoyl-CoA (n-C16:1CoA) [cytosol] + Diphosphate [cytosol]
   Genes: WP_061556053.1 or WP_061557866.1 or WP_061557868.1 or WP_061558762.1 or WP_061559140.1 or WP_061559643.1 or WP_061559892.1 or WP_082811365.1

58. Fatty-acid-CoA thioesterase (hexadecenoate)
   H2O + Hexadecenoyl-CoA (n-C16:1CoA) -> CoA + H+ + Hexadecenoate (n-C16:1)  (cytosol)
   Genes: WP_061557934.1

59. Fatty-acid-CoA ligase (octadecanoate transport via vectoral Co-A coupling)
   ATP [cytosol] + CoA [cytosol] + H+ [periplasm] + Octadecanoate (n-C18:0) [periplasm] -> AMP [cytosol] + H+ [cytosol] + Diphosphate [cytosol] + Stearoyl-CoA (n-C18:0CoA) [cytosol]
   Genes: WP_061556053.1 or WP_061557866.1 or WP_061557868.1 or WP_061558762.1 or WP_061559140.1 or WP_061559643.1 or WP_061559892.1 or WP_082811365.1

60. Fatty-acid-CoA thioesterase (octadecanoate), EC 3.1.2.2
   H2O + Stearoyl-CoA (n-C18:0CoA) -> CoA + H+ + Octadecanoate (n-C18:0)  (cytosol)
   Genes: WP_061557934.1 or WP_061559394.1

61. Fatty-acid-CoA ligase (octadecenoate transport via vectoral Co-A coupling)
   ATP [cytosol] + CoA [cytosol] + H+ [periplasm] + Octadecenoate (n-C18:1) [periplasm] -> AMP [cytosol] + H+ [cytosol] + Octadecenoyl-CoA (n-C18:1CoA) [cytosol] + Diphosphate [cytosol]
   Genes: WP_061556053.1 or WP_061557866.1 or WP_061557868.1 or WP_061558762.1 or WP_061559140.1 or WP_061559643.1 or WP_061559892.1 or WP_082811365.1

62. Fatty-acid-CoA thioesterase (octadecenoate)
   H2O + Octadecenoyl-CoA (n-C18:1CoA) -> CoA + H+ + Octadecenoate (n-C18:1)  (cytosol)
   Genes: WP_061557934.1

63. Fatty-acid-CoA ligase (hexanoate transport via vectoral Co-A coupling)
   ATP [cytosol] + CoA [cytosol] + H+ [periplasm] + Hexanoate (n-C6:0) [periplasm] -> AMP [cytosol] + H+ [cytosol] + Hexanoyl-CoA (n-C6:0CoA) [cytosol] + Diphosphate [cytosol]
   Genes: WP_061556053.1 or WP_061557866.1 or WP_061557868.1 or WP_061558762.1 or WP_061559140.1 or WP_061559643.1 or WP_061559892.1 or WP_082811365.1

64. Fatty-acid-CoA thioesterase (hexanoate)
   H2O + Hexanoyl-CoA (n-C6:0CoA) -> CoA + H+ + Hexanoate (n-C6:0)  (cytosol)
   Genes: WP_061557934.1

65. Fatty-acid-CoA ligase (octanoate transport via vectoral Co-A coupling)
   ATP [cytosol] + CoA [cytosol] + H+ [periplasm] + Octanoate (n-C8:0) [periplasm] -> AMP [cytosol] + H+ [cytosol] + Octanoyl-CoA (n-C8:0CoA) [cytosol] + Diphosphate [cytosol]
   Genes: WP_061556053.1 or WP_061557866.1 or WP_061557868.1 or WP_061558762.1 or WP_061559140.1 or WP_061559643.1 or WP_061559892.1 or WP_082811365.1

66. Fatty-acid-CoA thioesterase (octanoate)
   H2O + Octanoyl-CoA (n-C8:0CoA) -> CoA + H+ + Octanoate (n-C8:0)  (cytosol)
   Genes: WP_061557934.1

67. Glucosamine-1-phosphate N-acetyltransferase, EC 2.3.1.157
   Acetyl-CoA + D-Glucosamine 1-phosphate -> N-Acetyl-D-glucosamine 1-phosphate + CoA + H+  (cytosol)
   Genes: WP_061556755.1

68. UDP-N-acetylglucosamine diphosphorylase, EC 2.7.7.23
   N-Acetyl-D-glucosamine 1-phosphate + H+ + UTP -> Diphosphate + UDP-N-acetyl-D-glucosamine  (cytosol)
   Genes: WP_061556755.1

69. UDP-N-acetylglucosamine 1-carboxyvinyltransferase, EC 2.5.1.7
   Phosphoenolpyruvate + UDP-N-acetyl-D-glucosamine -> Phosphate + UDP-N-acetyl-3-O-(1-carboxyvinyl)-D-glucosamine  (cytosol)
   Genes: WP_061556523.1

70. UDP-N-acetylenolpyruvoylglucosamine reductase, EC 1.3.1.98
   H+ + NADPH + UDP-N-acetyl-3-O-(1-carboxyvinyl)-D-glucosamine -> NADP+ + UDP-N-acetylmuramate  (cytosol)
   Genes: WP_061558212.1

71. UDP-N-acetylmuramoyl-L-alanine synthetase, EC 6.3.2.8
   L-Alanine + ATP + UDP-N-acetylmuramate -> ADP + H+ + Phosphate + UDP-N-acetylmuramoyl-L-alanine  (cytosol)
   Genes: WP_061559691.1

72. UDP-N-acetylmuramoyl-L-alanyl-D-glutamate synthetase, EC 6.3.2.9
   ATP + D-Glutamate + UDP-N-acetylmuramoyl-L-alanine -> ADP + H+ + Phosphate + UDP-N-acetylmuramoyl-L-alanyl-D-glutamate  (cytosol)
   Genes: WP_061556037.1

73. UDP-N-acetylmuramoyl-L-alanyl-D-glutamyl-meso-2,6-diaminopimelate synthetase, EC 6.3.2.13
   Meso-2,6-Diaminoheptanedioate + ATP + UDP-N-acetylmuramoyl-L-alanyl-D-glutamate -> ADP + H+ + Phosphate + UDP-N-acetylmuramoyl-L-alanyl-D-gamma-glutamyl-meso-2,6-diaminopimelate  (cytosol)
   Genes: WP_061557488.1 or WP_061559692.1

74. Alpha-D-glucose cytidylyltransferase, EC 2.7.7.33
   CTP + D-Glucose 1-phosphate + H+ <-> Diphosphate + CDP-glucose  (cytosol)

75. CDP glucose 4 6 dehydratase, EC 4.2.1.45
   CDP-glucose -> H2O + CDP-4-dehydro-6-deoxy-D-glucose  (cytosol)

76. CDP 4 dehydro 6 deoxyglucose reductase
   H+ + NADH + CDP-4-dehydro-6-deoxy-D-glucose -> H2O + NAD+ + CDP-4-dehydro-3-6-dideoxy-D-glucose  (cytosol)

77. CDP abequose synthase
   H+ + NADH + CDP-4-dehydro-3-6-dideoxy-D-glucose -> NAD+ + CDP-abequose  (cytosol)

78. Abequosyl transferase
   CDP-abequose + Undecaprenyl diphosphate galactose-rhamnose-mannose -> CDP + H+ + Undecaprenyl diphosphate galactose-rhamnose-mannose-abequose  (cytosol)

79. O-antigen Acetyl-Transferase
   Acetyl-CoA + Undecaprenyl diphosphate galactose-rhamnose-mannose-abequose -> CoA + Undecaprenyl diphosphate galactose-rhamnose-mannose-abequose-acetyl  (cytosol)

80. Glucose-1-phosphate thymidylyltransferase, EC 2.7.7.24
   DTTP + D-Glucose 1-phosphate + H+ -> DTDPglucose + Diphosphate  (cytosol)
   Genes: WP_061558092.1

81. DTDPglucose 4,6-dehydratase, EC 4.2.1.46
   DTDPglucose -> DTDP-4-dehydro-6-deoxy-D-glucose + H2O  (cytosol)
   Genes: WP_061555752.1 or WP_061557587.1 or WP_061557909.1 or WP_061558367.1

82. DTDP-4-dehydrorhamnose 3,5-epimerase, EC 5.1.3.13
   DTDP-4-dehydro-6-deoxy-D-glucose -> DTDP-4-dehydro-6-deoxy-L-mannose  (cytosol)
   Genes: WP_061556781.1 or WP_061558366.1

83. DTDP-4-dehydrorhamnose reductase, EC 1.1.1.133
   DTDP-4-dehydro-6-deoxy-L-mannose + H+ + NADPH -> DTDP-L-rhamnose + NADP+  (cytosol)
   Genes: WP_061558525.1

84. Rhamnosyl transferase
   DTDP-L-rhamnose + Undecaprenyl diphosphate galactose -> DTDP + H+ + Undecaprenyl diphosphate galactose-rhamnose  (cytosol)

85. Mannosyl transferase
   GDP-D-mannose + Undecaprenyl diphosphate galactose-rhamnose -> GDP + H+ + Undecaprenyl diphosphate galactose-rhamnose-mannose  (cytosol)

86. UTP-glucose-1-phosphate uridylyltransferase (irreversible), EC 2.7.7.9
   D-Glucose 1-phosphate + H+ + UTP -> Diphosphate + UDPglucose  (cytosol)
   Genes: WP_061556904.1

87. UDPglucose 6-dehydrogenase, EC 1.1.1.22
   H2O + 2 NAD+ + UDPglucose -> 3 H+ + 2 NADH + UDP-D-glucuronate  (cytosol)
   Genes: WP_061558089.1 or WP_061558624.1 or WP_061559806.1

88. Glutamine-fructose-6-phosphate transaminase, EC 2.6.1.16
   D-Fructose 6-phosphate + L-Glutamine -> D-Glucosamine 6-phosphate + L-Glutamate  (cytosol)
   Genes: WP_061557404.1 or WP_061558392.1

89. Phosphoglucosamine mutase, EC 5.4.2.10
   D-Glucosamine 1-phosphate <-> D-Glucosamine 6-phosphate  (cytosol)

90. Glutamate racemase, EC 5.1.1.3
   D-Glutamate <-> L-Glutamate  (cytosol)
   Genes: WP_061556505.1

91. Myo-inositol 1-phosphatase, EC 3.1.3.25
   H2O + 1D-myo-Inositol 1-phosphate -> Myo-Inositol + Phosphate  (cytosol)
   Genes: WP_061557736.1 or WP_061559105.1 or WP_061559382.1

92. Undecaprenyl-diphosphatase
   H2O + Undecaprenyl diphosphate -> H+ + Phosphate + Undecaprenyl phosphate  (cytosol)
   Genes: WP_061555989.1

93. Undecaprenol-phosphate galactosephosphotransferase
   2 H+ + Undecaprenyl phosphate + UDPgalactose -> UMP + Undecaprenyl diphosphate galactose  (cytosol)

94. GDP-mannose phyrophosphatase, EC 3.6.1.21
   GDP-D-mannose + H2O -> GMP + 2 H+ + D-Mannose 1-phosphate  (cytosol)

95. Mannose-1-phosphate guanylyltransferase (GDP), EC 2.7.7.22
   GDP + H+ + D-Mannose 1-phosphate -> GDP-D-mannose + Phosphate  (cytosol)
   Genes: WP_061558527.1

Genes: WP_061557077.1, WP_061557118.1, WP_061557253.1, WP_061557512.1, WP_061557744.1, WP_061558020.1, WP_061555471.1, WP_061556053.1, WP_061558864.1, WP_061557347.1, WP_061558124.1, WP_061558125.1, WP_061557934.1, WP_061559394.1, WP_061557866.1, WP_061557868.1, WP_061558762.1, WP_061559140.1, WP_061559643.1, WP_061559892.1, WP_082811365.1, WP_061556755.1, WP_061558092.1, WP_061556904.1, WP_061557404.1, WP_061558392.1, WP_061556505.1, WP_061558527.1, WP_061557736.1, WP_061559105.1, WP_061559382.1, WP_044506525.1, WP_061556781.1, WP_061558366.1, WP_061558525.1, WP_061555752.1, WP_061557587.1, WP_061557909.1, WP_061558367.1, WP_061557488.1, WP_061559692.1, WP_061555639.1, WP_061556523.1, WP_061556035.1, WP_061556037.1, WP_061559691.1, WP_061558212.1, WP_061555989.1, WP_061558089.1, WP_061558624.1, WP_061559806.1, WP_061556038.1